One subsystem of EMBL GEMs Ornithinibacillus scapharcae TW25, a genome-scale metabolic model of Ornithinibacillus scapharcae TW25: 13 reactions and 9 genes.
The model file names no subsystems; reactions are grouped by the subsystem or pathway that their identifiers have in BiGG, VMH, KEGG or MetaCyc, so a group may be only a fragment of its pathway.

1. Homoserine O trans acetylase, EC 2.3.1.31
   Acetyl-CoA + L-Homoserine <=> CoA + O Acetyl L homoserine  (cytosol)
   Genes: WP_010097674.1 or WP_010097675.1

2. O acetylhomoserine  thiol  lyase, EC 2.5.1.49
   Hydrogen sulfide + O Acetyl L homoserine => Acetate + H+ + L-Homocysteine  (cytosol)
   Genes: WP_010097674.1

3. Homoserine O-succinyltransferase, EC 2.3.1.46
   L-Homoserine + Succinyl-CoA => CoA + O-Succinyl-L-homoserine  (cytosol)

4. O-succinylhomoserine lyase (L-cysteine), EC 2.5.1.48
   L-Cysteine + O-Succinyl-L-homoserine => L-Cystathionine + H+ + Succinate  (cytosol)
   Genes: WP_010097674.1

5. Cystathionine g lyase, EC 4.4.1.1
   L-Cystathionine + H2O => 2-Oxobutanoate + L-Cysteine + Ammonium  (cytosol)
   Genes: WP_050801679.1

6. Cystathionine b-lyase, EC 4.4.1.8
   L-Cystathionine + H2O => L-Homocysteine + Ammonium + Pyruvate  (cytosol)
   Genes: WP_010094993.1

7. O-succinylhomoserine lyase (H2S), EC 2.5.1.48
   Hydrogen sulfide + O-Succinyl-L-homoserine => H+ + L-Homocysteine + Succinate  (cytosol)
   Genes: WP_010097674.1

8. Methionine adenosyltransferase, EC 2.5.1.6
   ATP + H2O + L-Methionine => S-Adenosyl-L-methionine + Phosphate + Diphosphate  (cytosol)
   Genes: WP_010093768.1 or WP_010097093.1

9. Cytosine 5 methyltransferase, EC 2.1.1.37
   S-Adenosyl-L-methionine + Cytosine <=> S-Adenosyl-L-homocysteine + H+ + 5-Methylcytosine  (cytosol)
   Genes: WP_010095557.1

10. S-adenosylhomocysteine nucleosidase, EC 3.2.2.9
   S-Adenosyl-L-homocysteine + H2O => Adenine + S-Ribosyl-L-homocysteine  (cytosol)
   Genes: WP_010098948.1

11. S-ribosylhomocysteine cleavage enzyme, EC 4.4.1.21
   S-Ribosyl-L-homocysteine => 4,5-dihydroxy-2,3-pentanedione + L-Homocysteine  (cytosol)
   Genes: WP_010093783.1

12. 4,5-dihydroxy-2,3-pentanedione cyclization (spontaneous)
   4,5-dihydroxy-2,3-pentanedione => H2O + 4-hydroxy-5-methyl-3(2H)-furanone  (cytosol)
   Genes: none (spontaneous)

13. Methionine g lyase, EC 4.4.1.11
   H2O + L-Methionine => 2-Oxobutanoate + Ammonium + Methanethiol  (cytosol)
   Genes: WP_050801679.1

Genes: WP_010098948.1, WP_010097674.1, WP_050801679.1, WP_010094993.1, WP_010095557.1, WP_010097675.1, WP_010093768.1, WP_010097093.1, WP_010093783.1

Subsystem: Methionine Metabolism